Organism: Medicago truncatula
Source: MapMan bin assignment (PLAZA 5.0)

Genes assigned to this bin (1):
- Medtr4g079100

MapMan bin: RNA processing > RNA surveillance > exosome complex > associated co-factor activities > regulatory cofactor (RIPR)
Identifier: 16.4.1.2.8
Parent bin: RNA processing > RNA surveillance > exosome complex > associated co-factor activities
